Organism: Formivibrio citricus. Proteins placed by automatic annotation (unreviewed entries).

Sub-pathway: L-histidine from 5-phospho-alpha-D-ribose 1-diphosphate
Step 1 of 9: ATP phosphoribosyltransferase (EC 2.4.2.17). Genes: hisG (SAMN05660284_02612, A0A1I5DB63)
  1-(5-phospho-beta-D-ribosyl)-ATP + diphosphate = 5-phospho-alpha-D-ribose 1-diphosphate + ATP [RHEA:18473]
Step 2 of 9: phosphoribosyl-ATP diphosphatase (EC 3.6.1.31). Genes: hisE (SAMN05660284_02349, A0A1I5C6D1)
  1-(5-phospho-beta-D-ribosyl)-ATP + H2O = 1-(5-phospho-beta-D-ribosyl)-5'-AMP + diphosphate + H(+) [RHEA:22828]
Step 3 of 9: phosphoribosyl-AMP cyclohydrolase (EC 3.5.4.19); phosphoribosyl-ATP diphosphatase (EC 3.6.1.31). Genes: hisI (SAMN05660284_01556, A0A1I4ZAD1)
  1-(5-phospho-beta-D-ribosyl)-5'-AMP + H2O = 1-(5-phospho-beta-D-ribosyl)-5-[(5-phospho-beta-D-ribosylamino)methylideneamino]imidazole-4-carboxamide [RHEA:20049]
  1-(5-phospho-beta-D-ribosyl)-ATP + H2O = 1-(5-phospho-beta-D-ribosyl)-5'-AMP + diphosphate + H(+) [RHEA:22828]
Step 4 of 9: 1-(5-phosphoribosyl)-5-[(5-phosphoribosylamino)methylideneamino]imidazole-4-carboxamide isomerase (EC 5.3.1.16). Genes: hisA (SAMN05660284_01558, A0A1I4ZAS4)
  1-(5-phospho-beta-D-ribosyl)-5-[(5-phospho-beta-D-ribosylamino)methylideneamino]imidazole-4-carboxamide = 5-[(5-phospho-1-deoxy-D-ribulos-1-ylimino)methylamino]-1-(5-phospho-beta-D-ribosyl)imidazole-4-carboxamide [RHEA:15469]
Step 5 of 9: imidazole glycerol-phosphate synthase (EC 4.3.2.10). Genes: SAMN05660284_01144 (A0A1I4XVS2), SAMN05660284_01150 (A0A1I4XY43), hisF (SAMN05660284_01557, A0A1I4ZBB9)
  5-[(5-phospho-1-deoxy-D-ribulos-1-ylimino)methylamino]-1-(5-phospho-beta-D-ribosyl)imidazole-4-carboxamide + L-glutamine = D-erythro-1-(imidazol-4-yl)glycerol 3-phosphate + 5-amino-1-(5-phospho-beta-D-ribosyl)imidazole-4-carboxamide + L-glutamate + H(+) [RHEA:24793]
Step 5 of 9: imidazole glycerol-phosphate synthase (EC 4.3.2.10); glutaminase (EC 3.5.1.2). Genes: hisH (SAMN05660284_01143, A0A1I4XVZ1), hisH (SAMN05660284_01151, A0A1I4XW84), hisH (SAMN05660284_01559, A0A1I4ZAM2)
  5-[(5-phospho-1-deoxy-D-ribulos-1-ylimino)methylamino]-1-(5-phospho-beta-D-ribosyl)imidazole-4-carboxamide + L-glutamine = D-erythro-1-(imidazol-4-yl)glycerol 3-phosphate + 5-amino-1-(5-phospho-beta-D-ribosyl)imidazole-4-carboxamide + L-glutamate + H(+) [RHEA:24793]
  L-glutamine + H2O = L-glutamate + NH4(+) [RHEA:15889]
Step 6 of 9: imidazoleglycerol-phosphate dehydratase (EC 4.2.1.19). Genes: hisB (SAMN05660284_01560, A0A1I4ZAP2)
  D-erythro-1-(imidazol-4-yl)glycerol 3-phosphate = 3-(imidazol-4-yl)-2-oxopropyl phosphate + H2O [RHEA:11040]
Step 7 of 9: histidinol-phosphate transaminase (EC 2.6.1.9). Genes: hisC (SAMN05660284_01402, A0A1I4YP09), hisC (SAMN05660284_02217, A0A1I5BMT9)
  L-histidinol phosphate + 2-oxoglutarate = 3-(imidazol-4-yl)-2-oxopropyl phosphate + L-glutamate [RHEA:23744]
Step 8 of 9: histidinol-phosphatase (EC 3.1.3.15). Genes: SAMN05660284_00092 (A0A1I4V2L9)
  L-histidinol phosphate + H2O = L-histidinol + phosphate [RHEA:14465]
Step 9 of 9: histidinol dehydrogenase (EC 1.1.1.23). Genes: hisD (SAMN05660284_01579, A0A1I4ZC72)
  L-histidinol + 2 NAD(+) + H2O = L-histidine + 2 NADH + 3 H(+) [RHEA:20641]

Not placed at a step:
Other members. Genes: hisZ (SAMN05660284_00930, A0A1I4XAF9)

Pathway: L-histidine biosynthesis (amino-acid biosynthesis) in Formivibrio citricus.
